Organism: Citrus sinensis
Source: SweetorangeCyc enzyme list, placed on PMN pathways by enzyme name (computationally predicted pathway/genome database)

Reaction steps:
1. L-glutamine + 2-oxoglutarate + NADH + H+ => 2 L-glutamate + NAD+ (EC 1.4.1.14)
   enzyme: glutamate synthase, encoded by ORANGE1.1G000266M.G

Genes (1): ORANGE1.1G000266M.G

This is the pathway L-glutamate biosynthesis IV

Identifier: GLUGLNSYN-PWY
Synonyms: L-glutamate biosynthesis from L-glutamine
Pathway class: L-glutamate Biosynthesis
Part of: ammonia assimilation cycle I
Linked pathways: L-glutamine -> L-glutamine biosynthesis I
Evidence in the reference record: author statement, computational

Summary (from the reference record of this pathway):
Glutamate synthase (glutamine-oxoglutarate aminotransferase, GOGAT) is an important enzyme involved in ammonia (nitrogen) assimilation. Arabidopsis, like many other plants, has both NADH-dependent and Ferredoxin-dependent GOGAT (Fd-GOGAT). The ferredoxin-dependent GOGAT is the predominant form found in Arabidopsis (glutamate biosynthesis V).
